Protein lipoylation via endogenous pathway in Bradymonas sediminis

Class: Protein modification. Proteins placed by automatic annotation (unreviewed entries).

Sub-pathway: protein N(6)-(lipoyl)lysine from octanoyl-[acyl-carrier-protein]
Step 1 of 2: lipoyl(octanoyl) transferase (EC 2.3.1.181). Genes: lipB (DN745_05180, A0A2Z4FIJ9)
  octanoyl-[ACP] + L-lysyl-[protein] = N(6)-octanoyl-L-lysyl-[protein] + holo-[ACP] + H(+) [RHEA:17665]
Step 2 of 2: lipoyl synthase (EC 2.8.1.8). Genes: lipA (DN745_12800, A0A2Z4FRW7)
  [[Fe-S] cluster scaffold protein carrying a second [4Fe-4S](2+) cluster] + N(6)-octanoyl-L-lysyl-[protein] + 2 oxidized [2Fe-2S]-[ferredoxin] + 2 S-adenosyl-L-methionine + 4 H(+) = [[Fe-S] cluster scaffold protein] + N(6)-[(R)-dihydrolipoyl]-L-lysyl-[protein] + 4 Fe(3+) + 2 hydrogen sulfide + 2 5'-deoxyadenosine + 2 L-methionine + 2 reduced [2Fe-2S]-[ferredoxin] [RHEA:16585]
